Organism: Vigna radiata
Source: PlantRegMap
Method: promoter scan with the factor's binding motif, no further support

Genes with the motif in their promoter (132):
Vradi08g08200, Vradi07g21580, Vradi07g20060, Vradi0399s00080, Vradi08g22440, Vradi08g21290, Vradi07g05680, Vradi07g06240, Vradi06g13110, Vradi09g04760, Vradi01g11060, Vradi09g04330, Vradi07g07890, Vradi08g23000, Vradi11g05350, Vradi0043s00580, Vradi0227s00050, Vradi01g12510, Vradi11g11720, Vradi0111s00140, Vradi07g11060, Vradi11g05380, Vradi08g12280, Vradi07g11430, Vradi05g19370,
Vradi06g16910, Vradi06g16290, Vradi0154s00080, Vradi10g12690, Vradi0091s00230, Vradi0007s02250, Vradi04g06980, Vradi11g02160, Vradi07g05290, Vradi0086s00670, Vradi07g30830, Vradi11g06810, Vradi07g25290, Vradi02g13330, Vradi10g01790, Vradi0083s01350, Vradi08g01240, Vradi04g02780, Vradi02g06520, Vradi01g08850, Vradi0330s00040, Vradi0043s00470, Vradi08g23380, Vradi07g09320, Vradi03g02750,
Vradi0091s00070, Vradi09g06840, Vradi07g27640, Vradi03g04150, Vradi04g07300, Vradi04g00820, Vradi06g07460, Vradi01g13860, Vradi07g13330, Vradi02g12380, Vradi0048s00580, Vradi03g03280, Vradi02g07520, Vradi08g14070, Vradi09g08800, Vradi08g18830, Vradi0007s01510, Vradi03g05200, Vradi07g31080, Vradi02g01290, Vradi06g01790, Vradi03g05980, Vradi01g14160, Vradi02g01980, Vradi05g14930,
Vradi08g15340, Vradi02g11820, Vradi04g01200, Vradi01g12710, Vradi08g01230, Vradi06g00050, Vradi08g01680, Vradi0043s00430, Vradi04g09550, Vradi04g09540, Vradi05g11350, Vradi08g21380, Vradi07g27500, Vradi05g22840, Vradi02g12450, Vradi02g08090, Vradi0147s00010, Vradi07g13870, Vradi05g09580, Vradi11g07250, Vradi10g09980, Vradi02g09280, Vradi04g08590, Vradi0265s00040, Vradi09g06880,
Vradi03g04420, Vradi07g25120, Vradi0434s00050, Vradi02g01050, Vradi07g18380, Vradi03g07020, Vradi02g01330, Vradi07g24230, Vradi05g06890, Vradi02g12690, Vradi07g20790, Vradi01g09370, Vradi07g18930, Vradi08g08610, Vradi0073s00240, Vradi04g09310, Vradi05g11420, Vradi10g03710, Vradi0436s00030, Vradi0134s00570, Vradi06g02600, Vradi0154s00480, Vradi04g07120, Vradi0048s00430, Vradi0154s00100,
Vradi0212s00070, Vradi10g01890, Vradi05g20710, Vradi06g06080, Vradi2241s00010, Vradi0364s00100, Vradi0158s00360

Regulon: Vradi03g06620 targets
